S-adenosyl-L-methionine biosynthesis in Dysosmobacter welbionis

Class: Amino-acid biosynthesis. Proteins placed by automatic annotation (unreviewed entries).

Sub-pathway: S-adenosyl-L-methionine from L-methionine
Step 1 of 1: methionine adenosyltransferase (EC 2.5.1.6). Genes: metK (EIO64_01575, A0A4D7ALC5)
  L-methionine + ATP + H2O = S-adenosyl-L-methionine + phosphate + diphosphate [RHEA:21080]

Not placed at a step:
Other members. Genes: metK (EIO64_05460, A0A4D7AMY4)
